COL4A4
Organism: Equus caballus

Receptors in cell-cell communication lists:
ADGRG6: listed by ConnectomeDB2025; inferred from the human pair; PMID 25118328
DDR1: listed by ConnectomeDB2025; inferred from the human pair; PMID 9659900
DDR2: listed by ConnectomeDB2025; inferred from the human pair; PMID 9659900
ITGA2: listed by ConnectomeDB2025; inferred from the human pair; PMID 10381815, 12123670
ITGB1: listed by ConnectomeDB2025; inferred from the human pair; PMID 10381815, 12123670